D-ribose degradation in Roseovarius gaetbuli

Class: Carbohydrate metabolism. Proteins placed by automatic annotation (unreviewed entries).

Sub-pathway: D-ribose 5-phosphate from beta-D-ribopyranose
Step 2 of 2: ribokinase (EC 2.7.1.15). Genes: rbsK (ROG8370_01364, A0A1X6YWS1)
  D-ribose + ATP = D-ribose 5-phosphate + ADP + H(+) [RHEA:13697]
